Lipopolysaccharide biosynthesis in Seongchinamella sediminis

Class: Bacterial outer membrane biogenesis. Proteins placed by automatic annotation (unreviewed entries).

Member: 3-deoxy-8-phosphooctulonate synthase (EC 2.5.1.55). Genes: kdsA (DWB85_04785, A0A3L7DYU4)
  D-arabinose 5-phosphate + phosphoenolpyruvate + H2O = 3-deoxy-alpha-D-manno-2-octulosonate-8-phosphate + phosphate [RHEA:14053]
